A KEGG organism pathway
Organism: Gallus gallus (chicken) (Eukaryotes > Animals > Birds > Galliformes)
Genes are placed on KEGG's reference pathway by orthology. The organism may not use every step.

[Interactions and regulation (reference wiring, genes placed by orthology)]
PAN2 binds PAN3.
PABPC1/PABPC1L/PABPC4 binds TOB1 group (TOB1, BTG1, TOB2, BTG4, BTG2, BTG2L).
PABPC1/PABPC1L/PABPC4 activates PAN3 by binding.
PABPC1/PABPC1L/PABPC4 activates CNOT7/CNOT8.

[Genes]
DCPS (419716): m7GpppX diphosphatase [K12584; EC 3.6.1.59]
EXOSC1 (423844): exosome complex component CSL4 [K07573]
EXOSC2 (417182): exosome complex component RRP4 [K03679]
EXOSC3 (423626): exosome complex component RRP40 [K03681]
EXOSC8 (100858560): exosome complex component RRP43 [K12586]
EXOSC6 (107052160): LOW QUALITY PROTEIN: exosome complex component MTR3 [K12587]
EXOSC7 (420704): exosome complex component RRP42 [K12589]
EXOSC5 (100858931): exosome complex component RRP46 [K12590]
EXOSC9 (619530): exosome complex component RRP45 [K03678]
DIS3 (418821): exosome complex exonuclease RRP44 isoform X2 [K12585; EC 3.1.13.-]
EXOSC10 (419454): exosome component 10 [K12591; EC 3.1.13.-]
C1D (421267): nuclear nucleic acid-binding protein C1D [K12592]
MPHOSPH6 (415811): M-phase phosphoprotein 6 [K12593]
DIS3L (100857630): DIS3-like exonuclease 1 isoform X2 [K18681; EC 3.1.13.-]
PAPD7 (770425): non-canonical poly(A) RNA polymerase PAPD7 [K03514; EC 2.7.7.19]
PAPD5 (415733): non-canonical poly(A) RNA polymerase PAPD5 [K03514; EC 2.7.7.19]
ZCCHC7 (426807): zinc finger CCHC domain-containing protein 7 isoform X1 [K12597]
SKIV2L2 (427137): exosome RNA helicase MTR4 [K12598; EC 5.6.2.6]
SKIV2L (421171): helicase SKI2W [K12599; EC 5.6.2.6]
TTC37 (427114): tetratricopeptide repeat protein 37 [K12600]
WDR61 (415359): WD repeat-containing protein 61 [K12602]
CNOT6L (422508): CCR4-NOT transcription complex subunit 6-like [K12603; EC 3.1.13.4]
CNOT6 (416293): CCR4-NOT transcription complex subunit 6 isoform X1 [K12603; EC 3.1.13.4]
CNOT1 (100858397): CCR4-NOT transcription complex subunit 1 [K12604]
CNOT2 (417851): CCR4-NOT transcription complex subunit 2 [K12605]
CNOT4 (417936): CCR4-NOT transcription complex subunit 4 [K10643; EC 2.3.2.27]
CNOT7 (422733): CCR4-NOT transcription complex subunit 7 [K12581]
CNOT8 (416255): CCR4-NOT transcription complex subunit 8 [K12581]
CNOT9 (424215): CCR4-NOT transcription complex subunit 9 [K12606]
CNOT10 (420669): CCR4-NOT transcription complex subunit 10 [K12607]
DHX36 (425032): ATP-dependent RNA helicase DHX36 [K14442; EC 5.6.2.6]
PARN (416423): poly(A)-specific ribonuclease PARN [K01148; EC 3.1.13.4]
PNLDC1 (428595): poly(A)-specific ribonuclease PNLDC1 isoform X2 [K01148; EC 3.1.13.4]
TOB1 (395225): protein Tob1 [K14443]
BTG1 (396295): protein BTG1 [K14443]
TOB2 (417992): protein Tob2 [K14443]
BTG4 (419781): protein BTG4 [K14443]
BTG2 (419932): protein BTG2 [K14443]
BTG2L (415950): protein BTG1 [K14443]
PABPC1 (430997): polyadenylate-binding protein 1 [K13126]
PABPC1L (419189): polyadenylate-binding protein 1-like isoform X1 [K13126]
PABPC4 (419674): polyadenylate-binding protein 4 [K13126]
PAN2 (429172): PAN2-PAN3 deadenylation complex catalytic subunit PAN2 [K12571; EC 3.1.13.4]
PAN3 (418926): PAN2-PAN3 deadenylation complex subunit PAN3 isoform X1 [K12572]
DCP1A (415992): mRNA-decapping enzyme 1A isoform X1 [K12610; EC 3.-.-.-]
DCP1B (772197): mRNA-decapping enzyme 1B [K12611; EC 3.-.-.-]
DCP2 (769972): m7GpppN-mRNA hydrolase isoform X1 [K12613; EC 3.6.1.62]
DDX6 (419783): probable ATP-dependent RNA helicase DDX6 [K12614; EC 5.6.2.7]
EDC3 (415294): enhancer of mRNA-decapping protein 3 [K12615]
EDC4 (415656): enhancer of mRNA-decapping protein 4 isoform X2 [K12616]
PATL1 (426566): protein PAT1 homolog 1 isoform X1 [K12617]
XRN1 (424778): 5'-3' exoribonuclease 1 isoform X2 [K12618; EC 3.1.13.-]
XRN2 (421236): 5'-3' exoribonuclease 2 [K12619; EC 3.1.13.-]
LSM1 (426775): U6 snRNA-associated Sm-like protein LSm1 [K12620]
LSM3 (416040): U6 snRNA-associated Sm-like protein LSm3 [K12622]
LSM4 (420128): U6 snRNA-associated Sm-like protein LSm4 [K12623]
LSM5 (420751): U6 snRNA-associated Sm-like protein LSm5 isoform a [K12624]
LSM6 (422466): U6 snRNA-associated Sm-like protein LSm6 isoform 1 [K12625]
LSM7 (420055): U6 snRNA-associated Sm-like protein LSm7 [K12626]
LSM8 (417765): LSM8 homolog, U6 small nuclear RNA associated [K12627]
ENO1 (396017): alpha-enolase [K01689; EC 4.2.1.11]
ENO2 (395689): gamma-enolase [K01689; EC 4.2.1.11]
PNPT1 (421206): polyribonucleotide nucleotidyltransferase 1, mitochondrial [K00962; EC 2.7.7.8]
PFKL (769850): ATP-dependent 6-phosphofructokinase, liver type [K00850; EC 2.7.1.11]
PFKM (374064): ATP-dependent 6-phosphofructokinase, muscle type [K00850; EC 2.7.1.11]
PFKP (428411): ATP-dependent 6-phosphofructokinase, platelet type [K00850; EC 2.7.1.11]
HSPA9 (416183): stress-70 protein, mitochondrial precursor [K04043]
HSPD1 (424059): 60 kDa heat shock protein, mitochondrial precursor [K04077; EC 5.6.1.7]

The pathway described above: RNA degradation - Gallus gallus (chicken)
KEGG pathway gga03018
Class: Genetic Information Processing > Folding, sorting and degradation

The correct processing, quality control and turnover of cellular RNA molecules are critical to many aspects in the expression of genetic information. In eukaryotes, two major pathways of mRNA decay exist and both pathways are initiated by poly(A) shortening of the mRNA. In the 5' to 3' pathway, this is followed by decapping which then permits the 5' to 3' exonucleolytic degradation of transcripts. In the 3' to 5' pathway, the exosome, a large multisubunit complex, plays a key role. The exosome exists in archaeal cells, too. In bacteria, endoribonuclease E, a key enzyme involved in RNA decay and processing, organizes a protein complex called degradosome. RNase E or R interacts with the phosphate-dependent exoribonuclease polynucleotide phosphorylase, DEAD-box helicases, and additional factors in the RNA-degrading complex.
